L-methionine biosynthesis via salvage pathway in Pseudooceanicola sediminis

Class: Amino-acid biosynthesis. Proteins placed by automatic annotation (unreviewed entries).

Sub-pathway: S-methyl-5-thio-alpha-D-ribose 1-phosphate from S-methyl-5'-thioadenosine (phosphorylase route)
Step 1 of 1: S-methyl-5'-thioadenosine phosphorylase (EC 2.4.2.28). Genes: mtnP (DL237_04975, A0A399J7R8)
  S-methyl-5'-thioadenosine + phosphate = 5-(methylsulfanyl)-alpha-D-ribose 1-phosphate + adenine [RHEA:11852]
